MapMan bin: Vesicle trafficking > post-Golgi trafficking > clathrin coated vesicle (CCV) machinery > AP-3 cargo adaptor complex > large subunit delta (AP3D)
Species: Carpinus fangiana
Database: MapMan bin assignment (PLAZA 5.0)
Identifier: 22.3.1.4.1
Parent bin: Vesicle trafficking > post-Golgi trafficking > clathrin coated vesicle (CCV) machinery > AP-3 cargo adaptor complex

Genes assigned to this bin (1):
- Cfa019749
